Organism: Rattus norvegicus (translated from human by orthology)

Regulation collected from pathway and interaction resources:
1. Fancl activates [this gene product] [ACSN, HINT, SIGNOR, SPIKE, Wang; PMID 12535671, 12972610, 16697054, 18550849, 18931676, 19282663, 19622404, 19686080, 19772495, 19847258, 20832754, 21948210, 22266823, 22615860, 22657828, 23253856, 23444773, 24089143, 24095737, 8020957, 24623813, 27986371, 30456385, 32092106, 32510829, 33686268, 36385258, 18985065, 19622405]
2. Fanca activates [this gene product] [ACSN, HINT, Wang; PMID 12535671, 12972610, 16697054, 18550849, 18931676, 19282663, 19622404, 19686080, 19772495, 19847258, 20832754, 21948210, 22266823, 22615860, 22657828, 23253856, 23444773, 24089143, 24095737, 8020957, 33686268]
3. A6JAA9 activates [this gene product] [ACSN, Wang; PMID 12535671, 12972610, 16697054, 18550849, 18931676, 19282663, 19622404, 19686080, 19772495, 19847258, 20832754, 21948210, 22266823, 22615860, 22657828, 23253856, 23444773, 24089143, 24095737, 8020957]
4. Faap100 activates [this gene product] [ACSN, Wang; PMID 12535671, 12972610, 16697054, 18550849, 18931676, 19282663, 19622404, 19686080, 19772495, 19847258, 20832754, 21948210, 22266823, 22615860, 22657828, 23253856, 23444773, 24089143, 24095737, 8020957]
5. Fancb activates [this gene product] [ACSN, Wang; PMID 12535671, 12972610, 16697054, 18550849, 18931676, 19282663, 19622404, 19686080, 19772495, 19847258, 20832754, 21948210, 22266823, 22615860, 22657828, 23253856, 23444773, 24089143, 24095737, 8020957]
6. Fancc activates [this gene product] [ACSN, Wang; PMID 12535671, 12972610, 16697054, 18550849, 18931676, 19282663, 19622404, 19686080, 19772495, 19847258, 20832754, 21948210, 22266823, 22615860, 22657828, 23253856, 23444773, 24089143, 24095737, 8020957]
7. Fance activates [this gene product] [ACSN, Wang; PMID 12535671, 12972610, 16697054, 18550849, 18931676, 19282663, 19622404, 19686080, 19772495, 19847258, 20832754, 21948210, 22266823, 22615860, 22657828, 23253856, 23444773, 24089143, 24095737, 8020957]
8. Fancf activates [this gene product] [ACSN, Wang; PMID 12535671, 12972610, 16697054, 18550849, 18931676, 19282663, 19622404, 19686080, 19772495, 19847258, 20832754, 21948210, 22266823, 22615860, 22657828, 23253856, 23444773, 24089143, 24095737, 8020957]
9. Fancg activates [this gene product] [ACSN, Wang; PMID 12535671, 12972610, 16697054, 18550849, 18931676, 19282663, 19622404, 19686080, 19772495, 19847258, 20832754, 21948210, 22266823, 22615860, 22657828, 23253856, 23444773, 24089143, 24095737, 8020957]
10. Fancm activates [this gene product] [ACSN, Wang; PMID 12535671, 12972610, 16697054, 18550849, 18931676, 19282663, 19622404, 19686080, 19772495, 19847258, 20832754, 21948210, 22266823, 22615860, 22657828, 23253856, 23444773, 24089143, 24095737, 8020957]
11. Hes1 (Transcription factor HES-1) activates [this gene product] [ACSN, Wang; PMID 12535671, 12972610, 16697054, 18550849, 18931676, 19282663, 19622404, 19686080, 19772495, 19847258, 20832754, 21948210, 22266823, 22615860, 22657828, 23253856, 23444773, 24089143, 24095737, 8020957]
12. Atr activates [this gene product] [ACSN, PhosphoSite, REACH, SIGNOR, SPIKE, Sparser, Wang; PMID 11877377, 15459660, 15798197, 17102137, 17116885, 17296725, 17384638, 17582221, 18677104, 18931676, 19282663, 19622404, 19686080, 19793801, 19101576, 32117957, 23723247]
13. Usp1 (Ubiquitin carboxyl-terminal hydrolase 1) inhibits (majority of sources) or activates [this gene product] [ACSN, HINT, SIGNOR, SPIKE, Wang; PMID 18082604, 18082605, 18931676, 19075014, 19217432, 19264559, 19622404, 19686080, 23589330, 27986371, 30456385, 32510829, 36385258, 18985065, 17488615]
14. Wdr48 activates [this gene product] [ACSN, BioGRID, HINT, Wang; PMID 18082604, 18082605, 18931676, 19075014, 19217432, 19264559, 19622404, 19686080, 23589330, 35703356, 21896657, 27239033, 33795880, 36170365]
15. A6ICD0 activates [this gene product] [ACSN, HINT, SPIKE, Wang; PMID 18931676, 19622404, 19686080, 22615860, 33686268, 17768402]
16. A6J4J4 activates [this gene product] [HPRD, PhosphoSite, SIGNOR, SPIKE, iPTMnet, phosphoELM; PMID 28636932, 32117957, 17412408, 17525332]
17. Signalling regulators without a cited paper, each activates [this gene product]: A6HJD2 [Wang]
18. A0A0G2JSI8 regulates transcription of [this gene product] [HTRIdb; PMID 20610535]
19. Esr1 regulates transcription of [this gene product] [HTRIdb; PMID 18414489]
20. Binding partners, no direction known: Ilk [HINT, IntAct, SPIKE; PMID 17353931, 32707033, 17145710]

Target: Fanci
Identifier: D3Z840